# Aminoacyl-tRNA biosynthesis - Xenorhabdus nematophila ATCC 19061
KEGG pathway xne00970
Organism: Xenorhabdus nematophila ATCC 19061 (Prokaryotes > Bacteria > Enterobacteria > Xenorhabdus)
Derived from the reference map by orthology, which does not show that the pathway is active here.
Class: Genetic Information Processing > Translation

## Reactions
* L-Tyrosine => L-Tyrosyl-tRNA(Tyr). ATP + L-Tyrosine + tRNA(Tyr) <=> AMP + Diphosphate + L-Tyrosyl-tRNA(Tyr) (R02918, EC 6.1.1.1). Catalysed by tyrosyl-tRNA synthetase: tyrS (XNC1_1888).
* L-Alanine => L-Alanyl-tRNA. ATP + L-Alanine + tRNA(Ala) <=> AMP + Diphosphate + L-Alanyl-tRNA (R03038, EC 6.1.1.7). Catalysed by alanyl-tRNA synthetase: alaS (XNC1_1262), XNC1_4047.
* L-Arginine => L-Arginyl-tRNA(Arg). ATP + L-Arginine + tRNA(Arg) <=> AMP + Diphosphate + L-Arginyl-tRNA(Arg) (R03646, EC 6.1.1.19). Catalysed by arginyl-tRNA synthetase: argS (XNC1_2140).
* L-Asparagine => L-Asparaginyl-tRNA(Asn). ATP + L-Asparagine + tRNA(Asn) <=> AMP + Diphosphate + L-Asparaginyl-tRNA(Asn) (R03648, EC 6.1.1.22). Catalysed by asparaginyl-tRNA synthetase: asnS (XNC1_1587).
* L-Cysteine => L-Cysteinyl-tRNA(Cys). ATP + L-Cysteine + tRNA(Cys) <=> AMP + Diphosphate + L-Cysteinyl-tRNA(Cys) (R03650, EC 6.1.1.16). Catalysed by cysteinyl-tRNA synthetase: cysS (XNC1_0919).
* L-Glutamine => Glutaminyl-tRNA. ATP + L-Glutamine + tRNA(Gln) <=> AMP + Diphosphate + Glutaminyl-tRNA (R03652, EC 6.1.1.18). Catalysed by glutaminyl-tRNA synthetase: glnS (XNC1_1358).
* Glycine => Glycyl-tRNA(Gly). ATP + Glycine + tRNA(Gly) <=> AMP + Diphosphate + Glycyl-tRNA(Gly) (R03654, EC 6.1.1.14). Catalysed by glycyl-tRNA synthetase alpha chain: glyQ (XNC1_4498); glycyl-tRNA synthetase beta chain: glyS (XNC1_4497).
* L-Histidine => L-Histidyl-tRNA(His). ATP + L-Histidine + tRNA(His) <=> AMP + Diphosphate + L-Histidyl-tRNA(His) (R03655, EC 6.1.1.21). Catalysed by histidyl-tRNA synthetase: hisS (XNC1_3318).
* L-Isoleucine => L-Isoleucyl-tRNA(Ile). ATP + L-Isoleucine + tRNA(Ile) <=> AMP + Diphosphate + L-Isoleucyl-tRNA(Ile) (R03656, EC 6.1.1.5). Catalysed by isoleucyl-tRNA synthetase: ileS (XNC1_3787).
* L-Leucine => L-Leucyl-tRNA. ATP + L-Leucine + tRNA(Leu) <=> AMP + Diphosphate + L-Leucyl-tRNA (R03657, EC 6.1.1.4). Catalysed by leucyl-tRNA synthetase: leuS (XNC1_1338).
* L-Lysine => L-Lysyl-tRNA. ATP + L-Lysine + tRNA(Lys) <=> AMP + Diphosphate + L-Lysyl-tRNA (R03658, EC 6.1.1.6). Catalysed by lysyl-tRNA synthetase, class II: lysS (XNC1_1138).
* L-Methionine => L-Methionyl-tRNA. ATP + L-Methionine + tRNA(Met) <=> AMP + Diphosphate + L-Methionyl-tRNA (R03659, EC 6.1.1.10). Catalysed by methionyl-tRNA synthetase: XNC1_0247, metG (XNC1_1496).
* L-Methionyl-tRNA + 10-Formyltetrahydrofolate <=> Tetrahydrofolate + N-Formylmethionyl-tRNA (R03940, EC 2.1.2.9). Catalysed by methionyl-tRNA formyltransferase: fmt (XNC1_0349).
* L-Phenylalanine => L-Phenylalanyl-tRNA(Phe). ATP + L-Phenylalanine + tRNA(Phe) <=> AMP + Diphosphate + L-Phenylalanyl-tRNA(Phe) (R03660, EC 6.1.1.20). Catalysed by phenylalanyl-tRNA synthetase alpha chain: pheS (XNC1_1830); phenylalanyl-tRNA synthetase beta chain: pheT (XNC1_1831).
* L-Proline => L-Prolyl-tRNA(Pro). ATP + L-Proline + tRNA(Pro) <=> AMP + Diphosphate + L-Prolyl-tRNA(Pro) (R03661, EC 6.1.1.15). Catalysed by prolyl-tRNA synthetase: proS (XNC1_3985).
* L-Serine => L-Seryl-tRNA(Ser). ATP + L-Serine + tRNA(Ser) <=> AMP + Diphosphate + L-Seryl-tRNA(Ser) (R03662, EC 6.1.1.11). Catalysed by seryl-tRNA synthetase: serS (XNC1_1552).
* L-Threonine => L-Threonyl-tRNA(Thr). ATP + L-Threonine + tRNA(Thr) <=> AMP + Diphosphate + L-Threonyl-tRNA(Thr) (R03663, EC 6.1.1.3). Catalysed by threonyl-tRNA synthetase: thrS (XNC1_1825).
* L-Tryptophan => L-Tryptophanyl-tRNA(Trp). ATP + L-Tryptophan + tRNA(Trp) <=> AMP + Diphosphate + L-Tryptophanyl-tRNA(Trp) (R03664, EC 6.1.1.2). Catalysed by tryptophanyl-tRNA synthetase: trpS (XNC1_0056).
* L-Valine => L-Valyl-tRNA(Val). ATP + L-Valine + tRNA(Val) <=> AMP + Diphosphate + L-Valyl-tRNA(Val) (R03665, EC 6.1.1.9). Catalysed by valyl-tRNA synthetase: valS (XNC1_4259).
* L-Aspartate => L-Aspartyl-tRNA(Asp). tRNA(Asp) + L-Aspartate + ATP <=> L-Aspartyl-tRNA(Asp) + Diphosphate + AMP (R05577, EC 6.1.1.12). Catalysed by aspartyl-tRNA synthetase: aspS (XNC1_2146).
* L-Glutamate => L-Glutamyl-tRNA(Glu). tRNA(Glu) + L-Glutamate + ATP <=> L-Glutamyl-tRNA(Glu) + Diphosphate + AMP (R05578, EC 6.1.1.17). Catalysed by glutamyl-tRNA synthetase: gltX (XNC1_3205).
* L-Serine => L-Seryl-tRNA(Sec). ATP + L-Serine + tRNA(Sec) <=> AMP + Diphosphate + L-Seryl-tRNA(Sec) (R08218, EC 6.1.1.11). Catalysed by seryl-tRNA synthetase: serS.

## Other genes on the map
* AlaTGC (XNC1_tRNA0021): tRNA Ala [K14218]
* AlaGGC (XNC1_tRNA0062): tRNA Ala [K14218]
* AlaGGC (XNC1_tRNA0063): tRNA Ala [K14218]
* AlaTGC (XNC1_tRNA0070): tRNA Ala [K14218]
* AlaTGC (XNC1_tRNA0072): tRNA Ala [K14218]
* ArgCCG (XNC1_tRNA0011): tRNA Arg [K14219]
* ArgACG (XNC1_tRNA0023): tRNA Arg [K14219]
* ArgACG (XNC1_tRNA0024): tRNA Arg [K14219]
* ArgACG (XNC1_tRNA0025): tRNA Arg [K14219]
* ArgACG (XNC1_tRNA0026): tRNA Arg [K14219]
* ArgCCT (XNC1_tRNA0054): tRNA Arg [K14219]
* ArgTCT (XNC1_tRNA0064): tRNA Arg [K14219]
* AsnGTT (XNC1_tRNA0036): tRNA Asn [K14220]
* AsnGTT (XNC1_tRNA0037): tRNA Asn [K14220]
* AsnGTT (XNC1_tRNA0038): tRNA Asn [K14220]
* AsnGTT (XNC1_tRNA0039): tRNA Asn [K14220]
* AspGTC (XNC1_tRNA0009): tRNA Asp [K14221]
* AspGTC (XNC1_tRNA0068): tRNA Asp [K14221]
* AspGTC (XNC1_tRNA0069): tRNA Asp [K14221]
* CysGCA (XNC1_tRNA0047): tRNA Cys [K14222]
* GlnCTG (XNC1_tRNA0028): tRNA Gln [K14223]
* GlnTTG (XNC1_tRNA0030): tRNA Gln [K14223]
* GlnTTG (XNC1_tRNA0031): tRNA Gln [K14223]
* GluTTC (XNC1_tRNA0001): tRNA Glu [K14224]
* GluTTC (XNC1_tRNA0002): tRNA Glu [K14224]
* GluTTC (XNC1_tRNA0008): tRNA Glu [K14224]
* GluTTC (XNC1_tRNA0027): tRNA Glu [K14224]
* GlyTCC (XNC1_tRNA0006): tRNA Gly [K14225]
* GlyGCC (XNC1_tRNA0015): tRNA Gly [K14225]
* GlyGCC (XNC1_tRNA0016): tRNA Gly [K14225]
* GlyGCC (XNC1_tRNA0017): tRNA Gly [K14225]
* GlyGCC (XNC1_tRNA0048): tRNA Gly [K14225]
* HisGTG (XNC1_tRNA0012): tRNA His [K14226]
* IleGAT (XNC1_tRNA0020): tRNA Ile [K14227]
* IleGAT (XNC1_tRNA0071): tRNA Ile [K14227]
* IleGAT (XNC1_tRNA0073): tRNA Ile [K14227]
* LeuCAG (XNC1_tRNA0013): tRNA Leu [K14228]
* LeuGAG (XNC1_tRNA0018): tRNA Leu [K14228]
* LeuTAG (XNC1_tRNA0032): tRNA Leu [K14228]
* LeuTAA (XNC1_tRNA0046): tRNA Leu [K14228]
* LeuCAG (XNC1_tRNA0066): tRNA Leu [K14228]
* LeuCAG (XNC1_tRNA0067): tRNA Leu [K14228]
* LeuCAA (XNC1_tRNA0078): tRNA Leu [K14228]
* LysTTT (XNC1_tRNA0034): tRNA Lys [K14229]
* LysTTT (XNC1_tRNA0035): tRNA Lys [K14229]
* LysCTT (XNC1_tRNA0049): tRNA Lys [K14229]
* LysTTT (XNC1_tRNA0056): tRNA Lys [K14229]
* LysTTT (XNC1_tRNA0057): tRNA Lys [K14229]
* LysTTT (XNC1_tRNA0058): tRNA Lys [K14229]
* MetCAT (XNC1_tRNA0019): tRNA Met [K14230]
* MetCAT (XNC1_tRNA0029): tRNA Met [K14230]
* MetCAT (XNC1_tRNA0033): tRNA Met [K14230]
* MetCAT (XNC1_tRNA0074): tRNA Met [K14230]
* MetCAT (XNC1_tRNA0075): tRNA Met [K14230]
* MetCAT (XNC1_tRNA0076): tRNA Met [K14230]
* MetCAT (XNC1_tRNA0077): tRNA Met [K14230]
* PheGAA (XNC1_tRNA0052): tRNA Phe [K14231]
* PheGAA (XNC1_tRNA0065): tRNA Phe [K14231]
* ProTGG (XNC1_tRNA0014): tRNA Pro [K14232]
* ProGGG (XNC1_tRNA0053): tRNA Pro [K14232]
* ProTGG (XNC1_tRNA0079): tRNA Pro [K14232]
* SerGCT (XNC1_tRNA0022): tRNA Ser [K14233]
* SerTGA (XNC1_tRNA0042): tRNA Ser [K14233]
* SerGGA (XNC1_tRNA0043): tRNA Ser [K14233]
* SerGGA (XNC1_tRNA0044): tRNA Ser [K14233]
* SerTGA (XNC1_tRNA0051): tRNA Ser [K14233]
* ThrGGT (XNC1_tRNA0003): tRNA Thr [K14234]
* ThrTGT (XNC1_tRNA0004): tRNA Thr [K14234]
* ThrGGT (XNC1_tRNA0007): tRNA Thr [K14234]
* ThrTGT (XNC1_tRNA0050): tRNA Thr [K14234]
* TrpCCA (XNC1_tRNA0010): tRNA Trp [K14235]
* TyrGTA (XNC1_tRNA0005): tRNA Tyr [K14236]
* TyrGTA (XNC1_tRNA0045): tRNA Tyr [K14236]
* ValGAC (XNC1_tRNA0040): tRNA Val [K14237]
* ValGAC (XNC1_tRNA0041): tRNA Val [K14237]
* ValTAC (XNC1_tRNA0055): tRNA Val [K14237]
* ValTAC (XNC1_tRNA0059): tRNA Val [K14237]
* ValTAC (XNC1_tRNA0060): tRNA Val [K14237]
* ValTAC (XNC1_tRNA0061): tRNA Val [K14237]
